Glycerophospholipid metabolism in Herbaspirillum huttiense 1147 (part 1 of 2)
Subsystem of AGORA2 Herbaspirillum huttiense 1147, a genome-scale metabolic model of Herbaspirillum huttiense 1147, version 2.01. It holds 175 reactions and 28 genes.
Reactions are grouped by the subsystem they have in other AGORA2 strains.

1. 14-methyl-hexa-decanoyl-ACP[acyl-carrier-protein] transferase, EC 2.3.1.180
   14-methyl-hexa-decanoyl-ACP + CoA <-> acyl carrier protein + fa12coa,Anteiso-C17:0 CoA Anteisoheptadecanoyl-CoA  (cytoplasm)
   Genes: Herbaspirillum_huttiense_1147__.RAST.CDS.182 or Herbaspirillum_huttiense_1147__.RAST.CDS.1067
   MetaNetX MNXR53361

2. 2-methylbutanoyl-CoA[acyl-carrier-protein] transferase, EC 2.3.1.180
   2-methylbutanoyl-CoA(4-) + acyl carrier protein <-> 2-methylbutanoyl-ACP,2-methylbutyryl-ACP + CoA  (cytoplasm)
   Genes: Herbaspirillum_huttiense_1147__.RAST.CDS.1067 or Herbaspirillum_huttiense_1147__.RAST.CDS.182
   MetaNetX MNXR53357

3. 12-methyl-tetra-decanoyl-ACP[acyl-carrier-protein] transferase, EC 2.3.1.180
   12-methyl-tetra-decanoyl-ACP + CoA <-> acyl carrier protein + fa4coa,Anteiso-C15:0 CoA Anteisopentadecanoyl-CoA  (cytoplasm)
   Genes: Herbaspirillum_huttiense_1147__.RAST.CDS.1067 or Herbaspirillum_huttiense_1147__.RAST.CDS.182
   MetaNetX MNXR53360

4. 2-methylpropionyl-CoA[acyl-carrier-protein] transferase, EC 2.3.1.180
   acyl carrier protein + isobutyryl-CoA(4-) <-> 2-methylpropionyl-ACP,isobutyryl-ACP + CoA  (cytoplasm)
   Genes: Herbaspirillum_huttiense_1147__.RAST.CDS.1067 or Herbaspirillum_huttiense_1147__.RAST.CDS.182
   MetaNetX MNXR53359

5. 14-methyl-pentadecanoyl-ACP[acyl-carrier-protein] transferase, EC 2.3.1.180
   14-methyl-pentadecanoyl-ACP + CoA <-> acyl carrier protein + fa6coa,Iso-C16:0 CoA Isohexadecanoyl-CoA  (cytoplasm)
   Genes: Herbaspirillum_huttiense_1147__.RAST.CDS.1067 or Herbaspirillum_huttiense_1147__.RAST.CDS.182
   MetaNetX MNXR53365

6. 15-methyl-hexa-decanoyl-ACP[acyl-carrier-protein] transferase, EC 2.3.1.180
   15-methyl-hexa-decanoyl-ACP + CoA <-> acyl carrier protein + fa11coa, Iso-C17:0 CoA Isoheptadecanoyl-CoA  (cytoplasm)
   Genes: Herbaspirillum_huttiense_1147__.RAST.CDS.182 or Herbaspirillum_huttiense_1147__.RAST.CDS.1067
   MetaNetX MNXR53363

7. 13-methyl-tetra-decanoyl-ACP[acyl-carrier-protein] transferase, EC 2.3.1.180
   13-methyl-tetra-decanoyl-ACP + CoA <-> acyl carrier protein + fa3coa,Iso-C15:0 CoA Isopentadecanoyl-CoA  (cytoplasm)
   Genes: Herbaspirillum_huttiense_1147__.RAST.CDS.182 or Herbaspirillum_huttiense_1147__.RAST.CDS.1067
   MetaNetX MNXR53362

8. 12-methyl-tridecanoyl-ACP[acyl-carrier-protein] transferase, EC 2.3.1.180
   12-methyl-tridecanoyl-ACP + CoA <-> acyl carrier protein + fa1coa,Iso-C14:0 CoA Isotetradecanoyl-CoA  (cytoplasm)
   Genes: Herbaspirillum_huttiense_1147__.RAST.CDS.182 or Herbaspirillum_huttiense_1147__.RAST.CDS.1067
   MetaNetX MNXR53364

9. 3-methylbutanoyl-CoA[acyl-carrier-protein] transferase, EC 2.3.1.180
   acyl carrier protein + Isovaleryl-CoA <-> 3-methylbutanoyl-ACP,isovaleryl-ACP + CoA  (cytoplasm)
   Genes: Herbaspirillum_huttiense_1147__.RAST.CDS.182 or Herbaspirillum_huttiense_1147__.RAST.CDS.1067
   MetaNetX MNXR53358

10. hexadecanoyl-ACP[acyl-carrier-protein] transferase, EC 2.3.1.180
   CoA + Palmitoyl-ACP (n-C16:0ACP) <-> acyl carrier protein + Palmitoyl-CoA (n-C16:0CoA)  (cytoplasm)
   Genes: Herbaspirillum_huttiense_1147__.RAST.CDS.182 or Herbaspirillum_huttiense_1147__.RAST.CDS.1067
   MetaNetX MNXR78083

11. stearyl-ACP[acyl-carrier-protein] transferase, EC 2.3.1.180
   CoA + Octadecanoyl-ACP (n-C18:0ACP) <-> acyl carrier protein + Stearoyl-CoA (n-C18:0CoA)  (cytoplasm)
   Genes: Herbaspirillum_huttiense_1147__.RAST.CDS.182 or Herbaspirillum_huttiense_1147__.RAST.CDS.1067
   MetaNetX MNXR53368

12. tetradecanoyl-ACP[acyl-carrier-protein] transferase, EC 2.3.1.180
   CoA + Myristoyl-ACP (n-C14:0ACP) <-> acyl carrier protein + Tetradecanoyl-CoA (n-C14:0CoA)  (cytoplasm)
   Genes: Herbaspirillum_huttiense_1147__.RAST.CDS.1067 or Herbaspirillum_huttiense_1147__.RAST.CDS.182
   MetaNetX MNXR53366

13. myristoyl-1-acylglycerol-3-phosphate O-acyltransferase, EC 2.3.1.51
   1-tetradecanoyl-sn-glycerol 3-phosphate + Tetradecanoyl-CoA (n-C14:0CoA) -> CoA + 1,2-ditetradecanoyl-sn-glycerol 3-phosphate  (cytoplasm)
   Genes: Herbaspirillum_huttiense_1147__.RAST.CDS.4750 or Herbaspirillum_huttiense_1147__.RAST.CDS.4334 or Herbaspirillum_huttiense_1147__.RAST.CDS.3783
   MetaNetX MNXR94333

14. CDP-diacylglycerol synthetase (n-C14:0), EC 2.7.7.41
   CTP + H+ + 1,2-ditetradecanoyl-sn-glycerol 3-phosphate -> CDP-1,2-ditetradecanoylglycerol + Diphosphate  (cytoplasm)
   Genes: Herbaspirillum_huttiense_1147__.RAST.CDS.4751 or Herbaspirillum_huttiense_1147__.RAST.CDS.814
   MetaNetX MNXR82152

15. CDP-Diacylglycerol pyrophostatase (n-C14:0), EC 3.6.1.26
   CDP-1,2-ditetradecanoylglycerol + H2O -> CMP + 2 H+ + 1,2-ditetradecanoyl-sn-glycerol 3-phosphate  (cytoplasm)
   Genes: Herbaspirillum_huttiense_1147__.RAST.CDS.3596
   MetaNetX MNXR81884

16. Phosphatidylglycerol synthase (n-C14:0), EC 2.7.8.5
   CDP-1,2-ditetradecanoylglycerol + Glycerol 3-phosphate -> CMP + H+ + Phosphatidylglycerophosphate (ditetradecanoyl, n-C14:0)  (cytoplasm)
   Genes: Herbaspirillum_huttiense_1147__.RAST.CDS.4746 or Herbaspirillum_huttiense_1147__.RAST.CDS.1048
   MetaNetX MNXR69693

17. phosphatidylglycerol phosphate phosphatase (n-C14:0), EC 3.1.3.27
   H2O + Phosphatidylglycerophosphate (ditetradecanoyl, n-C14:0) -> Phosphatidylglycerol (ditetradecanoyl, n-C14:0) + phosphate  (cytoplasm)
   Genes: Herbaspirillum_huttiense_1147__.RAST.CDS.1976
   MetaNetX MNXR94243

18. myristoyl-cardiolipin synthase, EC 2.7.8.-
   2 Phosphatidylglycerol (ditetradecanoyl, n-C14:0) <-> cardiolipin (tetratetradecanoyl, n-C14:0) + Glycerol  (cytoplasm)
   Genes: Herbaspirillum_huttiense_1147__.RAST.CDS.2999 or Herbaspirillum_huttiense_1147__.RAST.CDS.3545
   MetaNetX MNXR94338

19. palmitoyl-cardiolipin synthase, EC 2.7.8.-
   2 Phosphatidylglycerol (dihexadecanoyl, n-C16:0) <-> cardiolipin (tetrahexadecanoyl, n-C16:0) + Glycerol  (cytoplasm)
   Genes: Herbaspirillum_huttiense_1147__.RAST.CDS.2999 or Herbaspirillum_huttiense_1147__.RAST.CDS.3545
   MetaNetX MNXR80553

20. stearoyl-cardiolipin synthase, EC 2.7.8.-
   2 Phosphatidylglycerol (dioctadecanoyl, n-C18:0) <-> cardiolipin (tetraoctadecanoyl, n-C18:0) + Glycerol  (cytoplasm)
   Genes: Herbaspirillum_huttiense_1147__.RAST.CDS.2999 or Herbaspirillum_huttiense_1147__.RAST.CDS.3545
   MetaNetX MNXR80555

21. anteisopentadecanoyl-cardiolipin synthase, EC 2.7.8.-
   2 Phosphatidylglycerol (12-methyl-tetradecanoyl, anteiso-C15) <-> cardiolipin (12-methyl-tetradecanoyl, anteiso-C15) + Glycerol  (cytoplasm)
   Genes: Herbaspirillum_huttiense_1147__.RAST.CDS.3545 or Herbaspirillum_huttiense_1147__.RAST.CDS.2999
   MetaNetX MNXR80560

22. anteisoheptadecanoyl-cardiolipin synthase, EC 2.7.8.-
   2 Phosphatidylglycerol (14-methyl-hexadecanoyl, anteiso-C17) <-> cardiolipin (14-methyl-hexadecanoyl, anteiso-C17) + Glycerol  (cytoplasm)
   Genes: Herbaspirillum_huttiense_1147__.RAST.CDS.2999 or Herbaspirillum_huttiense_1147__.RAST.CDS.3545
   MetaNetX MNXR80557

23. isotetradecanoyl-cardiolipin synthase, EC 2.7.8.-
   2 Phosphatidylglycerol (12-methyltridecanoyl, iso-C14) <-> cardiolipin (12-methyl-tridecanoyl, iso-C14) + Glycerol  (cytoplasm)
   Genes: Herbaspirillum_huttiense_1147__.RAST.CDS.2999 or Herbaspirillum_huttiense_1147__.RAST.CDS.3545
   MetaNetX MNXR80558

24. isopentadecanoyl-cardiolipin synthase, EC 2.7.8.-
   2 Phosphatidylglycerol (13-methyltetradecanoyl, iso-C15) <-> cardiolipin (13-methyl-tetradecanoyl, iso-C15) + Glycerol  (cytoplasm)
   Genes: Herbaspirillum_huttiense_1147__.RAST.CDS.3545 or Herbaspirillum_huttiense_1147__.RAST.CDS.2999
   MetaNetX MNXR80559

25. isohexadecanoyl-cardiolipin synthase, EC 2.7.8.-
   2 Phosphatidylglycerol (14-methylpentadecanoyl, iso-C16) <-> cardiolipin (14-methyl-pentadecanoyl, iso-C16) + Glycerol  (cytoplasm)
   Genes: Herbaspirillum_huttiense_1147__.RAST.CDS.2999 or Herbaspirillum_huttiense_1147__.RAST.CDS.3545
   MetaNetX MNXR80561

26. isoheptadecanoyl-cardiolipin synthase, EC 2.7.8.-
   2 Phosphatidylglycerol (15-methyl-hexadecanoyl, iso-C17) <-> cardiolipin (15-methyl-hexadecanoyl, iso-C17) + Glycerol  (cytoplasm)
   Genes: Herbaspirillum_huttiense_1147__.RAST.CDS.2999 or Herbaspirillum_huttiense_1147__.RAST.CDS.3545
   MetaNetX MNXR80556

27. Glycerol Kinase, EC 2.7.1.30
   ATP + Glycerol -> ADP + Glycerol 3-phosphate + H+  (cytoplasm)
   Genes: Herbaspirillum_huttiense_1147__.RAST.CDS.235 or Herbaspirillum_huttiense_1147__.RAST.CDS.3166
   Rhea 21647; KEGG R00847; MetaNetX MNXR100348

28. glycerol-3-phosphate acyltransferase (C12:0), EC 2.3.1.15
   Dodecanoyl-ACP (n-C12:0ACP) + Glycerol 3-phosphate -> 1-acyl-sn-glycerol 3-phosphate(2-) + acyl carrier protein  (cytoplasm)
   Genes: Herbaspirillum_huttiense_1147__.RAST.CDS.4872 and Herbaspirillum_huttiense_1147__.RAST.CDS.1069
   MetaNetX MNXR55513

29. 1-tetradecanoyl-sn-glycerol 3-phosphate O-acyltransferase (n-C12:0), EC 2.3.1.51
   1-acyl-sn-glycerol 3-phosphate(2-) + Dodecanoyl-ACP (n-C12:0ACP) -> acyl carrier protein + 1,2-didodecanoyl-sn-glycerol 3-phosphate  (cytoplasm)
   Genes: Herbaspirillum_huttiense_1147__.RAST.CDS.3783 or Herbaspirillum_huttiense_1147__.RAST.CDS.4334 or Herbaspirillum_huttiense_1147__.RAST.CDS.4750
   MetaNetX MNXR68311

30. CDP-diacylglycerol synthetase (n-C12:0), EC 2.7.7.41
   CTP + H+ + 1,2-didodecanoyl-sn-glycerol 3-phosphate -> CDP-1,2-didodecanoylglycerol + Diphosphate  (cytoplasm)
   Genes: Herbaspirillum_huttiense_1147__.RAST.CDS.4751 or Herbaspirillum_huttiense_1147__.RAST.CDS.814
   MetaNetX MNXR68647

31. CDP-Diacylglycerol pyrophostatase (n-C12:0), EC 3.6.1.26
   CDP-1,2-didodecanoylglycerol + H2O -> CMP + 2 H+ + 1,2-didodecanoyl-sn-glycerol 3-phosphate  (cytoplasm)
   Genes: Herbaspirillum_huttiense_1147__.RAST.CDS.3596
   MetaNetX MNXR68488

32. Phosphatidylglycerol synthase (n-C12:0), EC 2.7.8.5
   CDP-1,2-didodecanoylglycerol + Glycerol 3-phosphate -> CMP + H+ + Phosphatidylglycerophosphate (didodecanoyl, n-C12:0)  (cytoplasm)
   Genes: Herbaspirillum_huttiense_1147__.RAST.CDS.4746 or Herbaspirillum_huttiense_1147__.RAST.CDS.1048
   MetaNetX MNXR69692

33. phosphatidylglycerol phosphate phosphatase (n-C14:0), EC 3.1.3.27
   H2O + Phosphatidylglycerophosphate (didodecanoyl, n-C12:0) -> Phosphatidylglycerol (didodecanoyl, n-C12:0) + phosphate  (cytoplasm)
   Genes: Herbaspirillum_huttiense_1147__.RAST.CDS.1976
   MetaNetX MNXR69680

34. Phosphatidylserine syntase (n-C12:0), EC 2.7.8.8
   CDP-1,2-didodecanoylglycerol + L-serine -> CMP + H+ + phosphatidylserine (didodecanoyl, n-C12:0)  (cytoplasm)
   Genes: Herbaspirillum_huttiense_1147__.RAST.CDS.1275
   MetaNetX MNXR69812

35. Phosphatidylserine decarboxylase (n-C12:0), EC 4.1.1.65
   H+ + phosphatidylserine (didodecanoyl, n-C12:0) -> CO2 + phosphatidylethanolamine (didodecanoyl, n-C12:0)  (cytoplasm)
   Genes: Herbaspirillum_huttiense_1147__.RAST.CDS.1276
   MetaNetX MNXR84034

36. Lysophospholipase L1 (2-acylglycerophosphotidate, n-C12:0), EC 3.1.1.5
   1-acyl-sn-glycerol 3-phosphate(2-) + H2O -> laurate + Glycerol 3-phosphate + H+  (cytoplasm)
   Genes: Herbaspirillum_huttiense_1147__.RAST.CDS.1783
   MetaNetX MNXR3269

37. glycerol-3-phosphate acyltransferase (C14:0), EC 2.3.1.15
   Glycerol 3-phosphate + Myristoyl-ACP (n-C14:0ACP) -> 1-tetradecanoyl-sn-glycerol 3-phosphate + acyl carrier protein  (cytoplasm)
   Genes: Herbaspirillum_huttiense_1147__.RAST.CDS.4872 and Herbaspirillum_huttiense_1147__.RAST.CDS.1069
   MetaNetX MNXR69065

38. 1-tetradecanoyl-sn-glycerol 3-phosphate O-acyltransferase (n-C14:0), EC 2.3.1.51
   1-tetradecanoyl-sn-glycerol 3-phosphate + Myristoyl-ACP (n-C14:0ACP) -> acyl carrier protein + 1,2-ditetradecanoyl-sn-glycerol 3-phosphate  (cytoplasm)
   Genes: Herbaspirillum_huttiense_1147__.RAST.CDS.4750 or Herbaspirillum_huttiense_1147__.RAST.CDS.4334 or Herbaspirillum_huttiense_1147__.RAST.CDS.3783
   MetaNetX MNXR81582

39. Lysophospholipase L1 (2-acylglycerophosphotidate, n-C14:0), EC 3.1.1.5
   1-tetradecanoyl-sn-glycerol 3-phosphate + H2O -> Glycerol 3-phosphate + H+ + tetradecanoate (n-C14:0)  (cytoplasm)
   Genes: Herbaspirillum_huttiense_1147__.RAST.CDS.1783
   MetaNetX MNXR3270

40. glycerol-3-phosphate acyltransferase (C14:1), EC 2.3.1.15
   Glycerol 3-phosphate + cis-tetradec-7-enoyl-[acyl-carrier protein] (n-C14:1) -> 1-tetradec-7-enoyl-sn-glycerol 3-phosphate + acyl carrier protein  (cytoplasm)
   Genes: Herbaspirillum_huttiense_1147__.RAST.CDS.4872 and Herbaspirillum_huttiense_1147__.RAST.CDS.1069
   MetaNetX MNXR69066

41. 1-tetradec-7-enoyl-sn-glycerol 3-phosphate O-acyltransferase (n-C14:1), EC 2.3.1.51
   1-tetradec-7-enoyl-sn-glycerol 3-phosphate + cis-tetradec-7-enoyl-[acyl-carrier protein] (n-C14:1) -> acyl carrier protein + 1,2-ditetradec-7-enoyl-sn-glycerol 3-phosphate  (cytoplasm)
   Genes: Herbaspirillum_huttiense_1147__.RAST.CDS.4750 or Herbaspirillum_huttiense_1147__.RAST.CDS.3783 or Herbaspirillum_huttiense_1147__.RAST.CDS.4334
   MetaNetX MNXR68313

42. CDP-diacylglycerol synthetase (n-C14:1), EC 2.7.7.41
   CTP + H+ + 1,2-ditetradec-7-enoyl-sn-glycerol 3-phosphate -> CDP-1,2-ditetradec-7-enoylglycerol + Diphosphate  (cytoplasm)
   Genes: Herbaspirillum_huttiense_1147__.RAST.CDS.4751 or Herbaspirillum_huttiense_1147__.RAST.CDS.814
   MetaNetX MNXR68649

43. CDP-Diacylglycerol pyrophostatase (n-C14:1), EC 3.6.1.26
   CDP-1,2-ditetradec-7-enoylglycerol + H2O -> CMP + 2 H+ + 1,2-ditetradec-7-enoyl-sn-glycerol 3-phosphate  (cytoplasm)
   Genes: Herbaspirillum_huttiense_1147__.RAST.CDS.3596
   MetaNetX MNXR68490

44. Phosphatidylglycerol synthase (n-C14:1), EC 2.7.8.5
   CDP-1,2-ditetradec-7-enoylglycerol + Glycerol 3-phosphate -> CMP + H+ + Phosphatidylglycerophosphate (ditetradec-7-enoyl, n-C14:1)  (cytoplasm)
   Genes: Herbaspirillum_huttiense_1147__.RAST.CDS.1048 or Herbaspirillum_huttiense_1147__.RAST.CDS.4746
   MetaNetX MNXR69694

45. phosphatidylglycerol phosphate phosphatase (n-C14:1), EC 3.1.3.27
   H2O + Phosphatidylglycerophosphate (ditetradec-7-enoyl, n-C14:1) -> Phosphatidylglycerol (ditetradec-7-enoyl, n-C14:1) + phosphate  (cytoplasm)
   Genes: Herbaspirillum_huttiense_1147__.RAST.CDS.1976
   MetaNetX MNXR94244

46. Phosphatidylserine syntase (n-C14:1), EC 2.7.8.8
   CDP-1,2-ditetradec-7-enoylglycerol + L-serine -> CMP + H+ + phosphatidylserine (ditetradec-7-enoyl, n-C14:1)  (cytoplasm)
   Genes: Herbaspirillum_huttiense_1147__.RAST.CDS.1275
   MetaNetX MNXR69814

47. Phosphatidylserine decarboxylase (n-C14:1), EC 4.1.1.65
   H+ + phosphatidylserine (ditetradec-7-enoyl, n-C14:1) -> CO2 + phosphatidylethanolamine (ditetradec-7-enoyl, n-C14:1)  (cytoplasm)
   Genes: Herbaspirillum_huttiense_1147__.RAST.CDS.1276
   MetaNetX MNXR94266

48. Lysophospholipase L1 (2-acylglycerophosphotidate, n-C14:1), EC 3.1.1.5
   1-tetradec-7-enoyl-sn-glycerol 3-phosphate + H2O -> Glycerol 3-phosphate + H+ + tetradecenoate (n-C14:1)  (cytoplasm)
   Genes: Herbaspirillum_huttiense_1147__.RAST.CDS.1783
   MetaNetX MNXR69333

49. glycerol-3-phosphate acyltransferase (C16:0), EC 2.3.1.15
   Glycerol 3-phosphate + Palmitoyl-ACP (n-C16:0ACP) -> 1-hexadecanoyl-sn-glycerol 3-phosphate + acyl carrier protein  (cytoplasm)
   Genes: Herbaspirillum_huttiense_1147__.RAST.CDS.4872 and Herbaspirillum_huttiense_1147__.RAST.CDS.1069
   MetaNetX MNXR69067

50. palmitoyl-1-acylglycerol-3-phosphate O-acyltransferase, EC 2.3.1.51
   1-hexadecanoyl-sn-glycerol 3-phosphate + Palmitoyl-CoA (n-C16:0CoA) -> CoA + 1,2-dihexadecanoyl-sn-glycerol 3-phosphate  (cytoplasm)
   Genes: Herbaspirillum_huttiense_1147__.RAST.CDS.4750 or Herbaspirillum_huttiense_1147__.RAST.CDS.3783 or Herbaspirillum_huttiense_1147__.RAST.CDS.4334
   MetaNetX MNXR94332

51. CDP-diacylglycerol synthetase (n-C16:0), EC 2.7.7.41
   CTP + H+ + 1,2-dihexadecanoyl-sn-glycerol 3-phosphate -> CDP-1,2-dihexadecanoylglycerol + Diphosphate  (cytoplasm)
   Genes: Herbaspirillum_huttiense_1147__.RAST.CDS.4751 or Herbaspirillum_huttiense_1147__.RAST.CDS.814
   MetaNetX MNXR82153

52. CDP-Diacylglycerol pyrophostatase (n-C16:0), EC 3.6.1.26
   CDP-1,2-dihexadecanoylglycerol + H2O -> CMP + 2 H+ + 1,2-dihexadecanoyl-sn-glycerol 3-phosphate  (cytoplasm)
   Genes: Herbaspirillum_huttiense_1147__.RAST.CDS.3596
   MetaNetX MNXR81885

53. Phosphatidylglycerol synthase (n-C16:0), EC 2.7.8.5
   CDP-1,2-dihexadecanoylglycerol + Glycerol 3-phosphate -> CMP + H+ + Phosphatidylglycerophosphate (dihexadecanoyl, n-C16:0)  (cytoplasm)
   Genes: Herbaspirillum_huttiense_1147__.RAST.CDS.1048 or Herbaspirillum_huttiense_1147__.RAST.CDS.4746
   MetaNetX MNXR69695

54. phosphatidylglycerol phosphate phosphatase (n-C16:0), EC 3.1.3.27
   H2O + Phosphatidylglycerophosphate (dihexadecanoyl, n-C16:0) -> Phosphatidylglycerol (dihexadecanoyl, n-C16:0) + phosphate  (cytoplasm)
   Genes: Herbaspirillum_huttiense_1147__.RAST.CDS.1976
   MetaNetX MNXR69683

55. Phosphatidylserine syntase (n-C16:0), EC 2.7.8.8
   CDP-1,2-dihexadecanoylglycerol + L-serine -> CMP + H+ + phosphatidylserine (dihexadecanoyl, n-C16:0)  (cytoplasm)
   Genes: Herbaspirillum_huttiense_1147__.RAST.CDS.1275
   MetaNetX MNXR69815

56. Phosphatidylserine decarboxylase (n-C16:0), EC 4.1.1.65
   H+ + phosphatidylserine (dihexadecanoyl, n-C16:0) -> CO2 + phosphatidylethanolamine (dihexadecanoyl, n-C16:0)  (cytoplasm)
   Genes: Herbaspirillum_huttiense_1147__.RAST.CDS.1276
   MetaNetX MNXR69804

57. 1-hexadecanoyl-sn-glycerol 3-phosphate O-acyltransferase (n-C16:0), EC 2.3.1.51
   1-hexadecanoyl-sn-glycerol 3-phosphate + Palmitoyl-ACP (n-C16:0ACP) -> acyl carrier protein + 1,2-dihexadecanoyl-sn-glycerol 3-phosphate  (cytoplasm)
   Genes: Herbaspirillum_huttiense_1147__.RAST.CDS.3783 or Herbaspirillum_huttiense_1147__.RAST.CDS.4334 or Herbaspirillum_huttiense_1147__.RAST.CDS.4750
   MetaNetX MNXR81583

58. Lysophospholipase L1 (2-acylglycerophosphotidate, n-C16:0), EC 3.1.1.5
   1-hexadecanoyl-sn-glycerol 3-phosphate + H2O -> Glycerol 3-phosphate + H+ + Hexadecanoate (n-C16:0)  (cytoplasm)
   Genes: Herbaspirillum_huttiense_1147__.RAST.CDS.1783
   MetaNetX MNXR69334

59. glycerol-3-phosphate acyltransferase (C16:1), EC 2.3.1.15
   Glycerol 3-phosphate + cis-hexadec-9-enoyl-[acyl-carrier protein] (n-C16:1) -> 1-hexadec-9-enoyl-sn-glycerol 3-phosphate + acyl carrier protein  (cytoplasm)
   Genes: Herbaspirillum_huttiense_1147__.RAST.CDS.4872 and Herbaspirillum_huttiense_1147__.RAST.CDS.1069
   MetaNetX MNXR82925

60. 1-hexadec-7-enoyl-sn-glycerol 3-phosphate O-acyltransferase (n-C16:1), EC 2.3.1.51
   1-hexadec-9-enoyl-sn-glycerol 3-phosphate + cis-hexadec-9-enoyl-[acyl-carrier protein] (n-C16:1) -> acyl carrier protein + 1,2-dihexadec-9-enoyl-sn-glycerol 3-phosphate  (cytoplasm)
   Genes: Herbaspirillum_huttiense_1147__.RAST.CDS.4334 or Herbaspirillum_huttiense_1147__.RAST.CDS.3783 or Herbaspirillum_huttiense_1147__.RAST.CDS.4750
   MetaNetX MNXR81585

61. CDP-diacylglycerol synthetase (n-C16:1), EC 2.7.7.41
   CTP + H+ + 1,2-dihexadec-9-enoyl-sn-glycerol 3-phosphate -> CDP-1,2-dihexadec-9-enoylglycerol + Diphosphate  (cytoplasm)
   Genes: Herbaspirillum_huttiense_1147__.RAST.CDS.814 or Herbaspirillum_huttiense_1147__.RAST.CDS.4751
   MetaNetX MNXR68652

62. CDP-Diacylglycerol pyrophostatase (n-C16:1), EC 3.6.1.26
   CDP-1,2-dihexadec-9-enoylglycerol + H2O -> CMP + 2 H+ + 1,2-dihexadec-9-enoyl-sn-glycerol 3-phosphate  (cytoplasm)
   Genes: Herbaspirillum_huttiense_1147__.RAST.CDS.3596
   MetaNetX MNXR68493

63. Phosphatidylglycerol synthase (n-C16:1), EC 2.7.8.5
   CDP-1,2-dihexadec-9-enoylglycerol + Glycerol 3-phosphate -> CMP + H+ + Phosphatidylglycerophosphate (dihexadec-9-enoyl, n-C16:1)  (cytoplasm)
   Genes: Herbaspirillum_huttiense_1147__.RAST.CDS.4746 or Herbaspirillum_huttiense_1147__.RAST.CDS.1048
   MetaNetX MNXR69697

64. phosphatidylglycerol phosphate phosphatase (n-C16:1), EC 3.1.3.27
   H2O + Phosphatidylglycerophosphate (dihexadec-9-enoyl, n-C16:1) -> Phosphatidylglycerol (dihexadec-9-enoyl, n-C16:1) + phosphate  (cytoplasm)
   Genes: Herbaspirillum_huttiense_1147__.RAST.CDS.1976
   MetaNetX MNXR69685

65. Phosphatidylserine syntase (n-C16:1), EC 2.7.8.8
   CDP-1,2-dihexadec-9-enoylglycerol + L-serine -> CMP + H+ + phosphatidylserine (dihexadec-9-enoyl, n-C16:1)  (cytoplasm)
   Genes: Herbaspirillum_huttiense_1147__.RAST.CDS.1275
   MetaNetX MNXR69816

66. Phosphatidylserine decarboxylase (n-C16:1), EC 4.1.1.65
   H+ + phosphatidylserine (dihexadec-9-enoyl, n-C16:1) -> CO2 + phosphatidylethanolamine (dihexadec-9enoyl, n-C16:1)  (cytoplasm)
   Genes: Herbaspirillum_huttiense_1147__.RAST.CDS.1276
   MetaNetX MNXR84036

67. Lysophospholipase L1 (2-acylglycerophosphotidate, n-C16:1), EC 3.1.1.5
   1-hexadec-9-enoyl-sn-glycerol 3-phosphate + H2O -> Glycerol 3-phosphate + H+ + Hexadecenoate (n-C16:1)  (cytoplasm)
   Genes: Herbaspirillum_huttiense_1147__.RAST.CDS.1783
   MetaNetX MNXR80380

68. glycerol-3-phosphate acyltransferase (C18:0), EC 2.3.1.15
   Glycerol 3-phosphate + Octadecanoyl-ACP (n-C18:0ACP) -> 1-octadecanoyl-sn-glycerol 3-phosphate + acyl carrier protein  (cytoplasm)
   Genes: Herbaspirillum_huttiense_1147__.RAST.CDS.1069 and Herbaspirillum_huttiense_1147__.RAST.CDS.4872
   MetaNetX MNXR82926

69. stearoyl-1-acylglycerol-3-phosphate O-acyltransferase, EC 2.3.1.51
   1-octadecanoyl-sn-glycerol 3-phosphate + Stearoyl-CoA (n-C18:0CoA) -> CoA + 1,2-dioctadecanoyl-sn-glycerol 3-phosphate  (cytoplasm)
   Genes: Herbaspirillum_huttiense_1147__.RAST.CDS.4750 or Herbaspirillum_huttiense_1147__.RAST.CDS.3783 or Herbaspirillum_huttiense_1147__.RAST.CDS.4334
   MetaNetX MNXR94334

70. CDP-diacylglycerol synthetase (n-C18:0), EC 2.7.7.41
   CTP + H+ + 1,2-dioctadecanoyl-sn-glycerol 3-phosphate -> CDP-1,2-dioctadecanoylglycerol + Diphosphate  (cytoplasm)
   Genes: Herbaspirillum_huttiense_1147__.RAST.CDS.4751 or Herbaspirillum_huttiense_1147__.RAST.CDS.814
   MetaNetX MNXR82154

71. CDP-Diacylglycerol pyrophostatase (n-C18:0), EC 3.6.1.26
   CDP-1,2-dioctadecanoylglycerol + H2O -> CMP + 2 H+ + 1,2-dioctadecanoyl-sn-glycerol 3-phosphate  (cytoplasm)
   Genes: Herbaspirillum_huttiense_1147__.RAST.CDS.3596
   MetaNetX MNXR81886

72. Phosphatidylglycerol synthase (n-C18:0), EC 2.7.8.5
   CDP-1,2-dioctadecanoylglycerol + Glycerol 3-phosphate -> CMP + H+ + Phosphatidylglycerophosphate (dioctadecanoyl, n-C18:0)  (cytoplasm)
   Genes: Herbaspirillum_huttiense_1147__.RAST.CDS.4746 or Herbaspirillum_huttiense_1147__.RAST.CDS.1048
   MetaNetX MNXR69698

73. phosphatidylglycerol phosphate phosphatase (n-C18:0), EC 3.1.3.27
   H2O + Phosphatidylglycerophosphate (dioctadecanoyl, n-C18:0) -> Phosphatidylglycerol (dioctadecanoyl, n-C18:0) + phosphate  (cytoplasm)
   Genes: Herbaspirillum_huttiense_1147__.RAST.CDS.1976
   MetaNetX MNXR69686

74. Phosphatidylserine syntase (n-C18:0), EC 2.7.8.8
   CDP-1,2-dioctadecanoylglycerol + L-serine -> CMP + H+ + phosphatidylserine (dioctadecanoyl, n-C18:0)  (cytoplasm)
   Genes: Herbaspirillum_huttiense_1147__.RAST.CDS.1275
   MetaNetX MNXR69817

75. Phosphatidylserine decarboxylase (n-C18:0), EC 4.1.1.65
   H+ + phosphatidylserine (dioctadecanoyl, n-C18:0) -> CO2 + phosphatidylethanolamine (dioctadecanoyl, n-C18:0)  (cytoplasm)
   Genes: Herbaspirillum_huttiense_1147__.RAST.CDS.1276
   MetaNetX MNXR69806

76. 1-octadecanoyl-sn-glycerol 3-phosphate O-acyltransferase (n-C18:0), EC 2.3.1.51
   1-octadecanoyl-sn-glycerol 3-phosphate + Octadecanoyl-ACP (n-C18:0ACP) -> acyl carrier protein + 1,2-dioctadecanoyl-sn-glycerol 3-phosphate  (cytoplasm)
   Genes: Herbaspirillum_huttiense_1147__.RAST.CDS.4750 or Herbaspirillum_huttiense_1147__.RAST.CDS.3783 or Herbaspirillum_huttiense_1147__.RAST.CDS.4334
   MetaNetX MNXR81586

77. Lysophospholipase L1 (2-acylglycerophosphotidate, n-C18:0), EC 3.1.1.5
   1-octadecanoyl-sn-glycerol 3-phosphate + H2O -> Glycerol 3-phosphate + H+ + octadecanoate (n-C18:0)  (cytoplasm)
   Genes: Herbaspirillum_huttiense_1147__.RAST.CDS.1783
   MetaNetX MNXR69336

78. glycerol-3-phosphate acyltransferase (C18:1), EC 2.3.1.15
   Glycerol 3-phosphate + cis-octadec-11-enoyl-[acyl-carrier protein] (n-C18:1) -> 1-octadec-11-enoyl-sn-glycerol 3-phosphate + acyl carrier protein  (cytoplasm)
   Genes: Herbaspirillum_huttiense_1147__.RAST.CDS.1069 and Herbaspirillum_huttiense_1147__.RAST.CDS.4872
   MetaNetX MNXR82928

79. 1-octadec-7-enoyl-sn-glycerol 3-phosphate O-acyltransferase (n-C18:1), EC 2.3.1.51
   1-octadec-11-enoyl-sn-glycerol 3-phosphate + cis-octadec-11-enoyl-[acyl-carrier protein] (n-C18:1) -> acyl carrier protein + 1,2-dioctadec-11-enoyl-sn-glycerol 3-phosphate  (cytoplasm)
   Genes: Herbaspirillum_huttiense_1147__.RAST.CDS.4750 or Herbaspirillum_huttiense_1147__.RAST.CDS.4334 or Herbaspirillum_huttiense_1147__.RAST.CDS.3783
   MetaNetX MNXR81588

80. CDP-diacylglycerol synthetase (n-C18:1), EC 2.7.7.41
   CTP + H+ + 1,2-dioctadec-11-enoyl-sn-glycerol 3-phosphate -> CDP-1,2-dioctadec-11-enoylglycerol + Diphosphate  (cytoplasm)
   Genes: Herbaspirillum_huttiense_1147__.RAST.CDS.814 or Herbaspirillum_huttiense_1147__.RAST.CDS.4751
   MetaNetX MNXR68654

81. CDP-Diacylglycerol pyrophostatase (n-C18:1), EC 3.6.1.26
   CDP-1,2-dioctadec-11-enoylglycerol + H2O -> CMP + 2 H+ + 1,2-dioctadec-11-enoyl-sn-glycerol 3-phosphate  (cytoplasm)
   Genes: Herbaspirillum_huttiense_1147__.RAST.CDS.3596
   MetaNetX MNXR68495

82. Phosphatidylglycerol synthase (n-C18:1), EC 2.7.8.5
   CDP-1,2-dioctadec-11-enoylglycerol + Glycerol 3-phosphate -> CMP + H+ + Phosphatidylglycerophosphate (dioctadec-11-enoyl, n-C18:1)  (cytoplasm)
   Genes: Herbaspirillum_huttiense_1147__.RAST.CDS.4746 or Herbaspirillum_huttiense_1147__.RAST.CDS.1048
   MetaNetX MNXR69699

83. phosphatidylglycerol phosphate phosphatase (n-C18:1), EC 3.1.3.27
   H2O + Phosphatidylglycerophosphate (dioctadec-11-enoyl, n-C18:1) -> Phosphatidylglycerol (dioctadec-11-enoyl, n-C18:1) + phosphate  (cytoplasm)
   Genes: Herbaspirillum_huttiense_1147__.RAST.CDS.1976
   MetaNetX MNXR69687

84. Phosphatidylserine syntase (n-C18:1), EC 2.7.8.8
   CDP-1,2-dioctadec-11-enoylglycerol + L-serine -> CMP + H+ + phosphatidylserine (dioctadec-11-enoyl, n-C18:1)  (cytoplasm)
   Genes: Herbaspirillum_huttiense_1147__.RAST.CDS.1275
   MetaNetX MNXR69818

85. Phosphatidylserine decarboxylase (n-C18:1), EC 4.1.1.65
   H+ + phosphatidylserine (dioctadec-11-enoyl, n-C18:1) -> CO2 + phosphatidylethanolamine (dioctadec-11-enoyl, n-C18:1)  (cytoplasm)
   Genes: Herbaspirillum_huttiense_1147__.RAST.CDS.1276
   MetaNetX MNXR69807

86. Lysophospholipase L1 (2-acylglycerophosphotidate, n-C18:1), EC 3.1.1.5
   1-octadec-11-enoyl-sn-glycerol 3-phosphate + H2O -> Glycerol 3-phosphate + H+ + octadecenoate (n-C18:1)  (cytoplasm)
   Genes: Herbaspirillum_huttiense_1147__.RAST.CDS.1783
   MetaNetX MNXR69337

87. anteisopentadecanoyl-glycerol-3-phosphate O-acyltransferase, EC 2.3.1.15
   fa4coa,Anteiso-C15:0 CoA Anteisopentadecanoyl-CoA + Glycerol 3-phosphate + H+ -> 1-anteisopentadecanoyl-sn-glycerol 3-phosphate (12-methyl-tetradecanoyl, anteiso-C15) + CoA  (cytoplasm)
   Genes: Herbaspirillum_huttiense_1147__.RAST.CDS.4872 and Herbaspirillum_huttiense_1147__.RAST.CDS.1069
   MetaNetX MNXR28666

88. anteisopentadecanoyl-1-acylglycerol-3-phosphate O-acyltransferase, EC 2.3.1.51
   1-anteisopentadecanoyl-sn-glycerol 3-phosphate (12-methyl-tetradecanoyl, anteiso-C15) + fa4coa,Anteiso-C15:0 CoA Anteisopentadecanoyl-CoA -> CoA + H+ + 1,2-dianteisopentadecanoyl-sn-glycerol 3-phosphate (12-methyl-tetradecanoyl, anteiso-C15)  (cytoplasm)
   Genes: Herbaspirillum_huttiense_1147__.RAST.CDS.3783 or Herbaspirillum_huttiense_1147__.RAST.CDS.4334 or Herbaspirillum_huttiense_1147__.RAST.CDS.4750
   MetaNetX MNXR28675

89. anteisopentadecanoyl-phosphatidate cytidylyltransferase, EC 2.7.7.41
   CTP + H+ + 1,2-dianteisopentadecanoyl-sn-glycerol 3-phosphate (12-methyl-tetradecanoyl, anteiso-C15) -> CDP-1,2-dianteisopentadecanoylglycerol (12-methyl-tetradecanoyl, anteiso-C15) + Diphosphate  (cytoplasm)
   Genes: Herbaspirillum_huttiense_1147__.RAST.CDS.4751 or Herbaspirillum_huttiense_1147__.RAST.CDS.814
   MetaNetX MNXR80505